Organism: Strix occidentalis caurina. Proteins placed by automatic annotation (unreviewed entries).

Sub-pathway: IMP from AMP
Step 1 of 1: AMP deaminase (EC 3.5.4.6). Genes: ENSSOCG00000010828.1 (A0A8D0FG47), ENSSOCG00000016854.1 (A0A8D0G2H3)
  AMP + H2O + H(+) = IMP + NH4(+) [RHEA:14777]

Sub-pathway: IMP from hypoxanthine
Step 1 of 1: hypoxanthine phosphoribosyltransferase (EC 2.4.2.8). Genes: ENSSOCG00000002335.1 (A0A8D0EM87)
  IMP + diphosphate = hypoxanthine + 5-phospho-alpha-D-ribose 1-diphosphate [RHEA:17973]
Step 1 of 1: hypoxanthine phosphoribosyltransferase (EC 2.4.2.8). Genes: ENSSOCG00000007714.1 (A0A8D0F1X4), ENSSOCG00000006761.1 (A0A8D0F2P3)
  IMP + diphosphate = hypoxanthine + 5-phospho-alpha-D-ribose 1-diphosphate [RHEA:17973]
  GMP + diphosphate = guanine + 5-phospho-alpha-D-ribose 1-diphosphate [RHEA:25424]
Step 1 of 1: hypoxanthine phosphoribosyltransferase (EC 2.4.2.8). Genes: ENSSOCG00000007714.1 (A0A8D0F1W3), ENSSOCG00000006761.1 (A0A8D0F3I2)
  GMP + diphosphate = guanine + 5-phospho-alpha-D-ribose 1-diphosphate [RHEA:25424]
  IMP + diphosphate = hypoxanthine + 5-phospho-alpha-D-ribose 1-diphosphate [RHEA:17973]

Not placed at a step:
Other members. Genes: ENSSOCG00000016806.1 (A0A8D0L0Q1)

Pathway: IMP biosynthesis via salvage pathway (purine metabolism) in Strix occidentalis caurina.
